Other types of O-glycan biosynthesis - Rhinolophus ferrumequinum (greater horseshoe bat)
KEGG pathway rfq00514
Organism: Rhinolophus ferrumequinum (greater horseshoe bat) (Eukaryotes > Animals > Mammals > Chiroptera)
The steps and any description are KEGG's general ones. This genome's genes are matched to them by orthology.
Class: Metabolism > Glycan biosynthesis and metabolism

O-linked glycosylation is the attachment of monosaccharides to the hydroxyl groups of amino acids, mostly serine and threonine, and is found in eukaryotes, archaea and bacteria. O-glycans exhibit diverse types of modifications where the innermost monosaccharide is N-acetylgalactosamine (map00512), mannose in mammals (map00515), and others (this map) including N-acetylglucosamine, fucose, glucose, galactose, mannose in yeast and arabinose in plants.

## Reactions
* UDP-alpha-D-galactose + Procollagen 5-hydroxy-L-lysine <=> UDP + 5-(D-Galactosyloxy)-L-lysine-procollagen (R03380, EC 2.4.1.50). Catalysed by collagen beta-1,O-galactosyltransferase: COLGALT2 (117014659), COLGALT1 (117037669); lysyl hydroxylase/galactosyltransferase/glucosyltransferase: PLOD3 (117024816).
* UDP-glucose + 5-(D-Galactosyloxy)-L-lysine-procollagen <=> UDP + 1,2-D-Glucosyl-5-D-(galactosyloxy)-L-lysine-procollagen (R04491, EC 2.4.1.66). Catalysed by lysyl hydroxylase/galactosyltransferase/glucosyltransferase: PLOD3.
* UDP-N-acetyl-D-galactosamine + [Protein]-L-serine <=> UDP + Tn antigen (R05907, EC 2.4.1.41). Catalysed by polypeptide N-acetylgalactosaminyltransferase: GALNT1 (117011822), GALNT10 (117016702), GALNT9 (117017639), GALNT11 (117018101), GALNTL5 (117018237), GALNT2 (117018478), GALNT16 (117023600), GALNT17 (117024850), GALNT5 (117025528), GALNT13 (117025893), GALNT3 (117026278), GALNT4 (117028448), GALNT6 (117028476), GALNT8 (117029021), GALNT18 (117030369), GALNT12 (117032398), GALNT14 (117032672), GALNT15 (117037175), GALNT7 (117038312), GALNTL6 (117038435).
* UDP-D-galactose + Tn antigen <=> UDP + Thomsen-Friedenreich antigen (R05908, EC 2.4.1.122). Catalysed by glycoprotein-N-acetylgalactosamine 3-beta-galactosyltransferase: C1GALT1 (117012257); C1GALT1-specific chaperone 1: C1GALT1C1 (117020614).
* Dolichyl phosphate D-mannose + [Protein]-L-serine <=> Dolichyl phosphate + G13027 (R07620, EC 2.4.1.109). Catalysed by dolichyl-phosphate-mannose-protein mannosyltransferase: POMT2 (117023371), POMT1 (117031875).
* UDP-D-xylose + G13051 <=> UDP + G03532 (R09290, EC 2.4.2.42). Catalysed by UDP-D-xylose:beta-D-glucoside alpha-1,3-D-xylosyltransferase: GXYLT1 (117029246), GXYLT2 (117037123).
* GDP-L-fucose + [Protein]-L-serine <=> GDP + G13052 (R09295, EC 2.4.1.221). Catalysed by peptide-O-fucosyltransferase: POFUT1 (117015892), POFUT2 (117037833).
* UDP-N-acetyl-D-glucosamine + G13052 <=> UDP + G13053 (R09296, EC 2.4.1.222). Catalysed by fringe: RFNG (117014026), LFNG (117016784), MFNG (117029352).
* CMP-N-acetylneuraminate + G13054 <=> CMP + G05914 (R09297, EC 2.4.3.6). Catalysed by N-acetyllactosaminide alpha-2,3-sialyltransferase (sialyltransferase 6): ST3GAL3 (117026678).
* CMP-N-acetylneuraminate + G13054 <=> CMP + G10982 (R09298, EC 2.4.3.1). Catalysed by beta-galactoside alpha-2,6-sialyltransferase (sialyltransferase 1): ST6GAL1 (117034495); beta-galactoside alpha-2,6-sialyltransferase (sialyltransferase 2): ST6GAL2 (117020133).
* UDP-D-galactose + G13053 <=> UDP + G13054 (R09299, EC 2.4.1.-). Catalysed by beta-1,4-galactosyltransferase 1: B4GALT1 (117032000); beta-1,4-galactosyltransferase 2: B4GALT2 (117027748); beta-1,4-galactosyltransferase 3: B4GALT3 (117014404).
* UDP-N-acetyl-D-glucosamine + [Protein]-L-serine <=> UDP + G12573 (R09304, EC 2.4.1.255). Catalysed by protein O-GlcNAc transferase: OGT (117021915), 117036164; EGF domain-specific O-GlcNAc transferase: EOGT (117037297).
* UDP-D-glucose + [Protein]-L-serine <=> UDP + G13051 (R09315, EC 2.4.1.376). Catalysed by EGF-domain serine glucosyl/xylosyltransferase: POGLUT1 (117013247).
* UDP-D-glucose + G13052 <=> UDP + G10981 (R09316, EC 2.4.1.-). Catalysed by UDP-glucose:O-linked fucose beta-1,3-glucosyltransferase: B3GLCT (117021428).
* UDP-D-xylose + G03532 <=> UDP + G10913 (R12637, EC 2.4.2.62). Catalysed by xylosyl alpha-1,3-xylosyltransferase: XXYLT1 (117012754).

## Other genes on the map
* POFUT3 (117021809): peptide-O-fucosyltransferase [K09669; EC 2.4.1.221]
* POFUT4 (117036112): peptide-O-fucosyltransferase [K11257; EC 2.4.1.221]
